Organism: Lentzea albidocapillata. Proteins placed by automatic annotation (unreviewed entries).

Sub-pathway: acetyl-CoA from acetate
Step 1 of 2: acetate kinase (EC 2.7.2.1). Genes: ackA (SAMN05660733_02129, A0A1W2CK08), ackA (SAMN05660733_02822, A0A1W2DB21)
  acetate + ATP = acetyl phosphate + ADP [RHEA:11352]

Pathway: acetyl-CoA biosynthesis (metabolic intermediate biosynthesis) in Lentzea albidocapillata.
